SRF6
Organism: Arabidopsis thaliana
Protein name: Protein STRUBBELIG-RECEPTOR FAMILY 6

Ligands in cell-cell communication lists:
- AT1G24140: listed by PlantPhoneDB; from orthologs
- AT1G59970: listed by PlantPhoneDB; from orthologs
- MMP: listed by PlantPhoneDB; from orthologs